Organism: Sedimenticola selenatireducens. Proteins placed by automatic annotation (unreviewed entries).

Sub-pathway: glutathione from L-cysteine and L-glutamate
Step 1 of 2: glutamate--cysteine ligase (EC 6.3.2.2). Genes: gshA (FHP88_09410, A0A558E176)
  L-cysteine + L-glutamate + ATP = gamma-L-glutamyl-L-cysteine + ADP + phosphate + H(+) [RHEA:13285]
Step 2 of 2: glutathione synthase (EC 6.3.2.3). Genes: gshB (FHP88_15405, A0A558DXF6)
  gamma-L-glutamyl-L-cysteine + glycine + ATP = glutathione + ADP + phosphate + H(+) [RHEA:13557]

Pathway: glutathione biosynthesis (sulfur metabolism) in Sedimenticola selenatireducens.
